Drug metabolism - other enzymes in Streptococcus chosunensis
Subsystem of 1433516.3 (emmamglass/ProbioticsAndWomensHealth), a genome-scale metabolic model of Streptococcus chosunensis. It holds 9 reactions and 11 genes.
The model file names no subsystems; reactions are grouped by the subsystem or pathway that their identifiers have in BiGG, VMH, KEGG or MetaCyc, so a group may be only a fragment of its pathway.
Identifiers like std:SPPN_00060 are KEGG genes, often of other species, which seem to stand in for this genome's matching genes.

1. 6-Methylthiopurine 5'-Monophosphate Ribonucleotide:Diphosphate Phospho-D-Ribosyltransferase (rxn11766_c), EC 2.4.2.8
   6-Methylmercaptopurine + PRPP <-> 6-Methylthioinosine-5'-monophosphate + PPi + H+  (cytosol)
   Genes: std:SPPN_00060

2. 6-Thioinosine 5'-Monophosphate:Diphosphate Phospho-D-Ribosyltransferase (rxn11765_c), EC 2.4.2.8
   Mercaptopurine + PRPP <-> 6-Thioinosine 5'-monophosphate + PPi + H+  (cytosol)
   Genes: std:SPPN_00060

3. 6-thioinosine 5'-monophosphate:NAD+ oxidoreductase (rxn11768_c), EC 1.1.1.205
   H2O + NAD + 6-Thioinosine 5'-monophosphate <-> 6-Thioxanthine 5'-monophosphate + NADH + H+  (cytosol)
   Genes: stv:V470_09760 or stab:STABA_v1c09680

4. 6-Thioxanthine 5'-Monophosphate:L-Glutamine Amido-Ligase (Amp-Forming) (rxn11772_c), EC 6.3.5.2
   6-Thioxanthine 5'-monophosphate + H2O + ATP + L-Glutamine <-> 6-Thioguanosine monophosphate + PPi + AMP + L-Glutamate + 3 H+  (cytosol)
   Genes: smb:smi_1342

5. 6-Thioguanosine Monophosphate:Diphosphate Phospho-D-Ribosyltransferase (rxn11773_c), EC 2.4.2.8
   Thioguanine + PRPP <-> PPi + H+ + 6-Thioguanosine monophosphate  (cytosol)
   Genes: std:SPPN_00060

6. 5-fluorouridine:phosphate alpha-D-ribosyltransferase (rxn11757_c), EC 2.4.2.3
   5-FU + Ribose 1-phosphate -> 5-Fluorouridine + Phosphate  (cytosol)
   Genes: psyt:DSAG12_03462

7. ATP:5-fluorouridine 5'-phosphotransferase (rxn11760_c), EC 2.7.1.48
   ATP + 5-Fluorouridine <-> 5-Fluorouridine monophosphate + ADP + H+  (cytosol)
   Genes: stv:V470_03930 or spd:SPD_0191

8. 5'-deoxy-5-fluorocytidine aminohydrolase (rxn11749_c), EC 3.5.4.5
   5'-Deoxy-5-fluorocytidine + H2O + H+ <-> Doxifluridine + NH3  (cytosol)
   Genes: smb:smi_0891 or sans:DK43_08140 or sagp:V193_04415

9. ATP:5-fluorodeoxyuridine 5'-phosphotransferase (rxn11761_c), EC 2.7.1.21
   Floxuridine + ATP <-> 5-Fluorodeoxyuridine monophosphate + ADP + H+  (cytosol)
   Genes: spw:SPCG_0997